L-leucine biosynthesis in Thalassovita mediterranea

Class: Amino-acid biosynthesis. Proteins placed by automatic annotation (unreviewed entries).

Sub-pathway: L-leucine from 3-methyl-2-oxobutanoate
Step 1 of 4: 2-isopropylmalate synthase (EC 2.3.3.13). Genes: leuA_1 (TM5383_01885, A0A0P1GQN9)
  3-methyl-2-oxobutanoate + acetyl-CoA + H2O = (2S)-2-isopropylmalate + CoA + H(+) [RHEA:21524]
Step 2 of 4: 3-isopropylmalate dehydratase (EC 4.2.1.33). Genes: leuD (TM5383_01685, A0A0N7M1W9), leuC (TM5383_01683, A0A0P1GPH8)
  (2R,3S)-3-isopropylmalate = (2S)-2-isopropylmalate [RHEA:32287]
Step 3 of 4: 3-isopropylmalate dehydrogenase (EC 1.1.1.85). Genes: leuB (TM5383_01689, A0A0P1GPK8)
  (2R,3S)-3-isopropylmalate + NAD(+) = 4-methyl-2-oxopentanoate + CO2 + NADH [RHEA:32271]
Step 4 of 4: branched-chain-amino-acid transaminase (EC 2.6.1.42). Genes: ilvE_2 (TM5383_02309, A0A0P1GR59)
  L-valine + 2-oxoglutarate = 3-methyl-2-oxobutanoate + L-glutamate [RHEA:24813]
  L-isoleucine + 2-oxoglutarate = (S)-3-methyl-2-oxopentanoate + L-glutamate [RHEA:24801]
  L-leucine + 2-oxoglutarate = 4-methyl-2-oxopentanoate + L-glutamate [RHEA:18321]
